Cyanoamino acid metabolism in unclassified Agathobaculum (metagenomic species pangenome msp_1017)
Subsystem of Gut microbiome atlas model msp_1017, a genome-scale metabolic model of unclassified Agathobaculum (metagenomic species pangenome msp_1017). It holds 5 reactions.
The model file names no subsystems; reactions are grouped by the subsystem or pathway that their identifiers have in BiGG, VMH, KEGG or MetaCyc, so a group may be only a fragment of its pathway.

- NH3 + L-Glutamate → 2 H2O + H+ + 4-Amino-4-cyanobutanoic acid in the cytosol. gamma-Amino-gamma-cyanobutanoate aminohydrolase (EC 3.5.5.1), no gene assigned.
- H2O + (R)-Amygdalin → D-Glucose + (R)-Prunasin in the cytosol. amygdalin beta-glucosidase (EC 3.2.1.117), no gene assigned.
- H2O + (R)-Prunasin → D-Glucose + Mandelonitrile in the cytosol. (R)-Prunasin beta-D-glucohydrolase (EC 3.2.1.118), no gene assigned.
- NH3 + Alanine → 2 H2O + H+ + alpha-Aminopropiononitrile in the cytosol. alpha-Aminopropiononitrile aminohydrolase (EC 3.5.5.1), no gene assigned.
- NH3 + L-Alanine → 2 H2O + H+ + alpha-Aminopropiononitrile in the cytosol. nitrilase (EC 3.5.5.1), no gene assigned.